Riboflavin metabolism - Rhizobium phaseoli
KEGG pathway rpha00740
Organism: Rhizobium phaseoli (Prokaryotes > Bacteria > Alphaproteobacteria > Rhizobium)
Genes are placed on KEGG's reference pathway by orthology. The organism may not use every step.
Class: Metabolism > Metabolism of cofactors and vitamins

[Riboflavin biosynthesis, plants and bacteria, GTP => riboflavin/FMN/FAD (module M00125, partly present)]
1) GTP => 2,5-Diamino-6-(5-phospho-D-ribosylamino)pyrimidin-4(3H)-one. GTP + 4 H2O <=> Formate + 2,5-Diamino-6-(5-phospho-D-ribosylamino)pyrimidin-4(3H)-one + 2 Orthophosphate (R00425, EC 3.5.4.25). Catalysed by 3,4-dihydroxy 2-butanone 4-phosphate synthase / GTP cyclohydrolase II: ribBA-1 (AMC79_CH00964), ribBA-2 (AMC79_PC00132).
2) 2,5-Diamino-6-(5-phospho-D-ribosylamino)pyrimidin-4(3H)-one => 5-Amino-6-(5'-phosphoribosylamino)uracil. 2,5-Diamino-6-(5-phospho-D-ribosylamino)pyrimidin-4(3H)-one + H2O <=> 5-Amino-6-(5'-phosphoribosylamino)uracil + Ammonia (R03459, EC 3.5.4.26). Catalysed by diaminohydroxyphosphoribosylaminopyrimidine deaminase / 5-amino-6-(5-phosphoribosylamino)uracil reductase: AMC79_CH01534.
3) 5-Amino-6-(5'-phosphoribosylamino)uracil => 5-Amino-6-(5'-phospho-D-ribitylamino)uracil. 5-Amino-6-(5'-phospho-D-ribitylamino)uracil + NADP+ <=> 5-Amino-6-(5'-phosphoribosylamino)uracil + NADPH + H+ (R03458, EC 1.1.1.193). Catalysed by diaminohydroxyphosphoribosylaminopyrimidine deaminase / 5-amino-6-(5-phosphoribosylamino)uracil reductase: AMC79_CH01534.
4) 5-Amino-6-(5'-phospho-D-ribitylamino)uracil => 5-Amino-6-(1-D-ribitylamino)uracil. Reaction R07280. No gene is listed for this step.
5) New starting compound: D-Ribulose 5-phosphate => L-3,4-Dihydroxybutan-2-one 4-phosphate. D-Ribulose 5-phosphate <=> L-3,4-Dihydroxybutan-2-one 4-phosphate + Formate (R07281, EC 4.1.99.12). Catalysed by 3,4-dihydroxy 2-butanone 4-phosphate synthase / GTP cyclohydrolase II: ribBA-1, ribBA-2.
6) 5-Amino-6-(1-D-ribitylamino)uracil + L-3,4-Dihydroxybutan-2-one 4-phosphate => 6,7-Dimethyl-8-(D-ribityl)lumazine. 5-Amino-6-(1-D-ribitylamino)uracil + L-3,4-Dihydroxybutan-2-one 4-phosphate <=> 6,7-Dimethyl-8-(D-ribityl)lumazine + 2 H2O + Orthophosphate (R04457, EC 2.5.1.78). Catalysed by 6,7-dimethyl-8-ribityllumazine synthase: ribH-2 (AMC79_CH02835), ribH-1 (AMC79_CH01552).
7) 6,7-Dimethyl-8-(D-ribityl)lumazine => Riboflavin. 2 6,7-Dimethyl-8-(D-ribityl)lumazine <=> Riboflavin + 5-Amino-6-(1-D-ribitylamino)uracil (R00066, EC 2.5.1.9). Catalysed by riboflavin synthase: ribE (AMC79_CH01535).
8) Riboflavin => FMN. ATP + Riboflavin <=> ADP + FMN (R00549, EC 2.7.1.26). Catalysed by riboflavin kinase / FMN adenylyltransferase: ribF (AMC79_CH00856).
9) FMN => FAD. ATP + FMN <=> Diphosphate + FAD (R00161, EC 2.7.7.2). Catalysed by riboflavin kinase / FMN adenylyltransferase: ribF.

[Further reactions]
- FMN => Reduced FMN. Reduced FMN + NAD+ <=> FMN + NADH + H+ (R05705, EC 1.5.1.36). Catalysed by flavin-dependent trigonelline monooxygenase, reductase component: AMC79_PA00027, AMC79_PD00424.
- Reduced FMN => Dimethylbenzimidazole. Reduced FMN + Oxygen <=> Dimethylbenzimidazole + D-Erythrose 4-phosphate + H2O (R09083, EC 1.13.11.79). Catalysed by 5,6-dimethylbenzimidazole synthase: bluB (AMC79_CH02487).
- FMN => Reduced FMN. Reduced FMN + NADP+ <=> FMN + NADPH + H+ (R05706, EC 1.5.1.38). Catalysed by FMN reductase: msuE-1 (AMC79_PA00012), msuE-2 (AMC79_PA00056), msuE-3 (AMC79_PC00131).
- FAD => FADH2. FADH2 + NAD+ <=> FAD + NADH + H+ (R09748, EC 1.5.1.36). Catalysed by flavin-dependent trigonelline monooxygenase, reductase component: AMC79_PA00027, AMC79_PD00424.
- Dimethylallyl diphosphate => Dimethylallyl phosphate. Dimethylallyl diphosphate + H2O <=> Dimethylallyl phosphate + Orthophosphate (R12896, EC 3.6.1.-). Catalysed by ADP-ribose diphosphatase: AMC79_CH00438.
- Prenol => Dimethylallyl phosphate. Prenol + ATP <=> Dimethylallyl phosphate + ADP (R12897, EC 2.7.1.-). Catalysed by hydroxyethylthiazole kinase: thiM (AMC79_PB00271).
